Organism: Haploplasma axanthum NCTC10138, genome GCF_900660745.1 (Mycoplasmota); 2 of 11 orthologous groups of one pathway present.

- ThiI, Adenylyl- and sulfurtransferase ThiI (COG0301; EC 2.8.1.4): EXC62_RS07985 (WP_035375626.1, 414 aa)
- ThiN, Thiamine pyrophosphokinase (COG1564; EC 2.7.6.2): EXC62_RS07685 (WP_026390923.1, 200 aa)
Not found in this genome: ThiC (COG0422), ThiD (COG0351), ThiS (COG2104), ThiE (COG0352), ThiG (COG2022), ThiH (COG1060), ThiL (COG0611), ThiM (COG2145), ThiR (COG1992)

Pathway or system: Thiamine biosynthesis.
